Glycerol degradation via glycerol kinase pathway in Genlisea aurea

Class: Polyol metabolism. Proteins placed by automatic annotation (unreviewed entries).

Other members. Genes: M569_06657 (S8CN10)
